1,4-dihydroxy-2-naphthoate biosynthesis in Enemella evansiae

Class: Quinol/quinone metabolism. Proteins placed by automatic annotation (unreviewed entries).

Sub-pathway: 1,4-dihydroxy-2-naphthoate from chorismate
Step 2 of 7: 2-succinyl-5-enolpyruvyl-6-hydroxy-3-cyclohexene-1-carboxylic-acid synthase (EC 2.2.1.9). Genes: menD (CGZ94_05915, A0A255GK61)
  isochorismate + 2-oxoglutarate + H(+) = 5-enolpyruvoyl-6-hydroxy-2-succinyl-cyclohex-3-ene-1-carboxylate + CO2 [RHEA:25593]
Step 4 of 7: o-succinylbenzoate synthase (EC 4.2.1.113). Genes: menC (CGZ94_05910, A0A255GSF2)
  (1R,6R)-6-hydroxy-2-succinyl-cyclohexa-2,4-diene-1-carboxylate = 2-succinylbenzoate + H2O [RHEA:10196]
Step 6 of 7: 1,4-dihydroxy-2-naphthoyl-CoA synthase (EC 4.1.3.36). Genes: menB (CGZ94_03335, A0A255GU43)
  2-succinylbenzoyl-CoA + H(+) = 1,4-dihydroxy-2-naphthoyl-CoA + H2O [RHEA:26562]
